Pathway: Purine metabolism - Breoghania sp. L-A4
KEGG pathway brn00230
Organism: Breoghania sp. L-A4 (Prokaryotes > Bacteria > Alphaproteobacteria > Breoghania)
Genes are placed on KEGG's reference pathway by orthology. The organism may not use every step.
Class: Metabolism > Nucleotide metabolism

Adenine ribonucleotide degradation, AMP => Urate (module M00958, complete in this genome):
1. AMP => IMP. Reaction R00181. No gene is listed for this step.
2. IMP => Inosine. IMP + H2O <=> Inosine + Orthophosphate (R01126, EC 3.1.3.5). Catalysed by 5'/3'-nucleotidase: surE (D1F64_11300); 5'-nucleotidase / UDP-sugar diphosphatase: D1F64_21545.
3. From the substrate of step 1: AMP => Adenosine. AMP + H2O <=> Adenosine + Orthophosphate (R00183, EC 3.1.3.5). Catalysed by 5'/3'-nucleotidase: surE; 5'-nucleotidase / UDP-sugar diphosphatase: D1F64_21545.
4. Adenosine => Inosine. Adenosine + H2O <=> Inosine + Ammonia (R01560, EC 3.5.4.4). Catalysed by purine-nucleoside/S-methyl-5'-thioadenosine phosphorylase / adenosine deaminase: pgeF (D1F64_17335).
5. Inosine <=> Hypoxanthine. Inosine + Orthophosphate <=> Hypoxanthine + alpha-D-Ribose 1-phosphate (R01863, EC 2.4.2.1). Catalysed by purine-nucleoside phosphorylase: D1F64_03055; purine-nucleoside/S-methyl-5'-thioadenosine phosphorylase / adenosine deaminase: pgeF.
6. Hypoxanthine => Xanthine. Hypoxanthine + NAD+ + H2O <=> Xanthine + NADH + H+ (R01768, EC 1.17.1.4). Catalysed by xanthine dehydrogenase small subunit: xdhA (D1F64_11640); xanthine dehydrogenase large subunit: xdhB (D1F64_11645).
7. Xanthine => Urate. Xanthine + NAD+ + H2O <=> Urate + NADH + H+ (R02103, EC 1.17.1.4). Catalysed by xanthine dehydrogenase small subunit: xdhA; xanthine dehydrogenase large subunit: xdhB.

Guanine ribonucleotide biosynthesis, IMP => GDP,GTP (module M00050, complete in this genome):
1. IMP => Xanthosine 5'-phosphate. IMP + NAD+ + H2O <=> Xanthosine 5'-phosphate + NADH + H+ (R01130, EC 1.1.1.205). Catalysed by IMP dehydrogenase: D1F64_12625.
2. Xanthosine 5'-phosphate => GMP. ATP + Xanthosine 5'-phosphate + Ammonia <=> AMP + Diphosphate + GMP (R01230, EC 6.3.5.2). Catalysed by GMP synthase (glutamine-hydrolysing): D1F64_21640. Alternatively: ATP + Xanthosine 5'-phosphate + L-Glutamine + H2O <=> AMP + Diphosphate + GMP + L-Glutamate (R01231, EC 6.3.5.2). Catalysed by GMP synthase (glutamine-hydrolysing): D1F64_21640.
3. GMP <=> GDP. ATP + GMP <=> ADP + GDP (R00332, EC 2.7.4.8). Catalysed by guanylate kinase: D1F64_12340.
4. GDP <=> GTP. ATP + GDP <=> ADP + GTP (R00330, EC 2.7.4.6). Catalysed by nucleoside-diphosphate kinase: D1F64_11780.

Adenine ribonucleotide biosynthesis, IMP => ADP,ATP (module M00049, complete in this genome):
1. IMP => N6-(1,2-Dicarboxyethyl)-AMP. GTP + IMP + L-Aspartate <=> GDP + Orthophosphate + N6-(1,2-Dicarboxyethyl)-AMP (R01135, EC 6.3.4.4). Catalysed by adenylosuccinate synthase: D1F64_19445.
2. N6-(1,2-Dicarboxyethyl)-AMP => AMP. N6-(1,2-Dicarboxyethyl)-AMP <=> Fumarate + AMP (R01083, EC 4.3.2.2). Catalysed by adenylosuccinate lyase: D1F64_15420.
3. AMP <=> ADP. ATP + AMP <=> 2 ADP (R00127, EC 2.7.4.3). Catalysed by adenylate kinase: D1F64_14660.
4. ADP <=> ATP. ATP + NDP <=> ADP + Nucleoside triphosphate (R00331, EC 2.7.4.6). Catalysed by nucleoside-diphosphate kinase: D1F64_11780.

De novo purine biosynthesis, PRPP + glutamine => IMP (module M00048, partly present):
1. 5-Phospho-alpha-D-ribose 1-diphosphate + L-Glutamine => 5-Phosphoribosylamine. 5-Phosphoribosylamine + Diphosphate + L-Glutamate <=> L-Glutamine + 5-Phospho-alpha-D-ribose 1-diphosphate + H2O (R01072, EC 2.4.2.14). Catalysed by amidophosphoribosyltransferase: D1F64_12415.
2. 5-Phosphoribosylamine => 5'-Phosphoribosylglycinamide. Reaction R04144. No gene is listed for this step.
3. 5'-Phosphoribosylglycinamide => 5'-Phosphoribosyl-N-formylglycinamide. 10-Formyltetrahydrofolate + 5'-Phosphoribosylglycinamide <=> Tetrahydrofolate + 5'-Phosphoribosyl-N-formylglycinamide (R04325, EC 2.1.2.2). Catalysed by phosphoribosylglycinamide formyltransferase 1: D1F64_11810.
4. 5'-Phosphoribosyl-N-formylglycinamide => 2-(Formamido)-N1-(5'-phosphoribosyl)acetamidine. ATP + 5'-Phosphoribosyl-N-formylglycinamide + L-Glutamine + H2O <=> ADP + Orthophosphate + 2-(Formamido)-N1-(5'-phosphoribosyl)acetamidine + L-Glutamate (R04463, EC 6.3.5.3). Catalysed by phosphoribosylformylglycinamidine synthase subunit PurS: purS (D1F64_15455); phosphoribosylformylglycinamidine synthase subunit PurQ / glutaminase: purQ (D1F64_15465); phosphoribosylformylglycinamidine synthase subunit PurL: purL (D1F64_15530).
5. 2-(Formamido)-N1-(5'-phosphoribosyl)acetamidine => Aminoimidazole ribotide. ATP + 2-(Formamido)-N1-(5'-phosphoribosyl)acetamidine <=> ADP + Orthophosphate + Aminoimidazole ribotide (R04208, EC 6.3.3.1). Catalysed by phosphoribosylformylglycinamidine cyclo-ligase: D1F64_11815.
6. Aminoimidazole ribotide => 5-Carboxyamino-1-(5-phospho-D-ribosyl)imidazole. ATP + Aminoimidazole ribotide + HCO3- <=> ADP + Orthophosphate + 5-Carboxyamino-1-(5-phospho-D-ribosyl)imidazole (R07404, EC 6.3.4.18). Catalysed by 5-(carboxyamino)imidazole ribonucleotide synthase: D1F64_19780.
7. 5-Carboxyamino-1-(5-phospho-D-ribosyl)imidazole <=> 1-(5-Phospho-D-ribosyl)-5-amino-4-imidazolecarboxylate (R07405, EC 5.4.99.18). Catalysed by 5-(carboxyamino)imidazole ribonucleotide mutase: purE (D1F64_19775).
8. 1-(5-Phospho-D-ribosyl)-5-amino-4-imidazolecarboxylate <=> 1-(5'-Phosphoribosyl)-5-amino-4-(N-succinocarboxamide)-imidazole. ATP + 1-(5-Phospho-D-ribosyl)-5-amino-4-imidazolecarboxylate + L-Aspartate <=> ADP + Orthophosphate + 1-(5'-Phosphoribosyl)-5-amino-4-(N-succinocarboxamide)-imidazole (R04591, EC 6.3.2.6). Catalysed by phosphoribosylaminoimidazole-succinocarboxamide synthase: D1F64_15450.
9. 1-(5'-Phosphoribosyl)-5-amino-4-(N-succinocarboxamide)-imidazole <=> 1-(5'-Phosphoribosyl)-5-amino-4-imidazolecarboxamide. 1-(5'-Phosphoribosyl)-5-amino-4-(N-succinocarboxamide)-imidazole <=> Fumarate + 1-(5'-Phosphoribosyl)-5-amino-4-imidazolecarboxamide (R04559, EC 4.3.2.2). Catalysed by adenylosuccinate lyase: D1F64_15420.
10. 1-(5'-Phosphoribosyl)-5-amino-4-imidazolecarboxamide => 1-(5'-Phosphoribosyl)-5-formamido-4-imidazolecarboxamide. 10-Formyltetrahydrofolate + 1-(5'-Phosphoribosyl)-5-amino-4-imidazolecarboxamide <=> Tetrahydrofolate + 1-(5'-Phosphoribosyl)-5-formamido-4-imidazolecarboxamide (R04560, EC 2.1.2.3). Catalysed by phosphoribosylaminoimidazolecarboxamide formyltransferase / IMP cyclohydrolase: purH (D1F64_22915).
11. 1-(5'-Phosphoribosyl)-5-formamido-4-imidazolecarboxamide <=> IMP. IMP + H2O <=> 1-(5'-Phosphoribosyl)-5-formamido-4-imidazolecarboxamide (R01127, EC 3.5.4.10). Catalysed by phosphoribosylaminoimidazolecarboxamide formyltransferase / IMP cyclohydrolase: purH.

Deoxyribonucleotide biosynthesis, ADP/GDP/CDP/UDP => dATP/dGTP/dCTP/dUTP (module M00053, partly present):
1. ADP => dADP. dADP + Thioredoxin disulfide + H2O <=> Thioredoxin + ADP (R02017, EC 1.17.4.1). Catalysed by ribonucleoside-diphosphate reductase alpha chain: D1F64_11135.
2. dADP <=> dATP. ATP + dADP <=> ADP + dATP (R01137, EC 2.7.4.6). Catalysed by nucleoside-diphosphate kinase: D1F64_11780.
3. New starting compound: GDP => dGDP. dGDP + Thioredoxin disulfide + H2O <=> GDP + Thioredoxin (R02019, EC 1.17.4.1). Catalysed by ribonucleoside-diphosphate reductase alpha chain: D1F64_11135.
4. dGDP <=> dGTP. ATP + dGDP <=> ADP + dGTP (R01857, EC 2.7.4.6). Catalysed by nucleoside-diphosphate kinase: D1F64_11780.
5. New starting compound: CDP => dCDP. dCDP + Thioredoxin disulfide + H2O <=> Thioredoxin + CDP (R02024, EC 1.17.4.1). Catalysed by ribonucleoside-diphosphate reductase alpha chain: D1F64_11135.
6. dCDP => dCTP. ATP + dCDP <=> ADP + dCTP (R02326, EC 2.7.4.6). Catalysed by nucleoside-diphosphate kinase: D1F64_11780.
7. New starting compound: UDP => dUDP. dUDP + Thioredoxin disulfide + H2O <=> Thioredoxin + UDP (R02018, EC 1.17.4.1). Catalysed by ribonucleoside-diphosphate reductase alpha chain: D1F64_11135.
8. dUDP => dUTP. ATP + dUDP <=> ADP + dUTP (R02331, EC 2.7.4.6). Catalysed by nucleoside-diphosphate kinase: D1F64_11780.

Guanine ribonucleotide degradation, GMP => Urate (module M00959, partly present):
1. GMP => Guanosine. GMP + H2O <=> Guanosine + Orthophosphate (R01227, EC 3.1.3.5). Catalysed by 5'/3'-nucleotidase: surE; 5'-nucleotidase / UDP-sugar diphosphatase: D1F64_21545.
2. Guanosine <=> Guanine. Guanosine + Orthophosphate <=> Guanine + alpha-D-Ribose 1-phosphate (R02147, EC 2.4.2.1). Catalysed by purine-nucleoside phosphorylase: D1F64_03055; purine-nucleoside/S-methyl-5'-thioadenosine phosphorylase / adenosine deaminase: pgeF.
3. Guanine => Xanthine. Reaction R01676. No gene is listed for this step.
4. Xanthine => Urate. Reaction R02103 (xdhA, xdhB), as in step 7 of module M00958.

Further reactions:
- 5-Hydroxyisourate => 5-Hydroxy-2-oxo-4-ureido-2,5-dihydro-1H-imidazole-5-carboxylate. 5-Hydroxyisourate + H2O <=> 5-Hydroxy-2-oxo-4-ureido-2,5-dihydro-1H-imidazole-5-carboxylate (R06601, EC 3.5.2.17). Catalysed by 5-hydroxyisourate hydrolase: uraH (D1F64_11635).
- 5-Hydroxy-2-oxo-4-ureido-2,5-dihydro-1H-imidazole-5-carboxylate => (S)-Allantoin. 5-Hydroxy-2-oxo-4-ureido-2,5-dihydro-1H-imidazole-5-carboxylate <=> (S)-Allantoin + CO2 (R06604, EC 4.1.1.97). Catalysed by 2-oxo-4-hydroxy-4-carboxy-5-ureidoimidazoline decarboxylase: uraD (D1F64_11685).
- D-Ribose 5-phosphate => 5-Phospho-alpha-D-ribose 1-diphosphate. ATP + D-Ribose 5-phosphate <=> AMP + 5-Phospho-alpha-D-ribose 1-diphosphate (R01049, EC 2.7.6.1). Catalysed by ribose-phosphate pyrophosphokinase: D1F64_17350.
- 1-(5'-Phosphoribosyl)-5-amino-4-imidazolecarboxamide <=> 5-Amino-4-imidazolecarboxyamide. 1-(5'-Phosphoribosyl)-5-amino-4-imidazolecarboxamide + Diphosphate <=> 5-Amino-4-imidazolecarboxyamide + 5-Phospho-alpha-D-ribose 1-diphosphate (R04378, EC 2.4.2.7). Catalysed by adenine phosphoribosyltransferase: D1F64_17395.
- Adenine => Hypoxanthine. Adenine + H2O <=> Hypoxanthine + Ammonia (R01244, EC 3.5.4.2). Catalysed by adenine deaminase: ade (D1F64_03935).
- Hypoxanthine => IMP. IMP + Diphosphate <=> Hypoxanthine + 5-Phospho-alpha-D-ribose 1-diphosphate (R01132, EC 2.4.2.8). Catalysed by hypoxanthine phosphoribosyltransferase: hpt (D1F64_00105).
- Adenine <=> Deoxyadenosine. Deoxyadenosine + Orthophosphate <=> Adenine + 2-Deoxy-D-ribose 1-phosphate (R02557, EC 2.4.2.1). Catalysed by purine-nucleoside phosphorylase: D1F64_03055.
- dAMP <=> dADP. ATP + dAMP <=> ADP + dADP (R01547, EC 2.7.4.3). Catalysed by adenylate kinase: D1F64_14660.
- dAMP <=> Deoxyadenosine. dAMP + H2O <=> Deoxyadenosine + Orthophosphate (R02088, EC 3.1.3.5, 3.1.3.89). Catalysed by 5'/3'-nucleotidase: surE; 5'-nucleotidase: D1F64_05200; 5'-nucleotidase / UDP-sugar diphosphatase: D1F64_21545.
- Deoxyinosine <=> Hypoxanthine. Deoxyinosine + Orthophosphate <=> Hypoxanthine + 2-Deoxy-D-ribose 1-phosphate (R02748, EC 2.4.2.1). Catalysed by purine-nucleoside phosphorylase: D1F64_03055.
- AMP <=> Adenine. AMP + Diphosphate <=> Adenine + 5-Phospho-alpha-D-ribose 1-diphosphate (R00190, EC 2.4.2.7). Catalysed by adenine phosphoribosyltransferase: D1F64_17395.
- Adenosine <=> Adenine. Adenosine + Orthophosphate <=> Adenine + alpha-D-Ribose 1-phosphate (R01561, EC 2.4.2.1). Catalysed by purine-nucleoside phosphorylase: D1F64_03055; purine-nucleoside/S-methyl-5'-thioadenosine phosphorylase / adenosine deaminase: pgeF.
- Xanthine => Xanthosine 5'-phosphate. Xanthosine 5'-phosphate + Diphosphate <=> Xanthine + 5-Phospho-alpha-D-ribose 1-diphosphate (R02142, EC 2.4.2.22, 2.4.2.8). Catalysed by hypoxanthine phosphoribosyltransferase: hpt; xanthine phosphoribosyltransferase: D1F64_15145.
- Xanthosine 5'-phosphate => Xanthosine. Xanthosine 5'-phosphate + H2O <=> Xanthosine + Orthophosphate (R02719, EC 3.1.3.5). Catalysed by 5'/3'-nucleotidase: surE; 5'-nucleotidase / UDP-sugar diphosphatase: D1F64_21545.
- Xanthosine <=> Xanthine. Xanthosine + Orthophosphate <=> Xanthine + alpha-D-Ribose 1-phosphate (R02297, EC 2.4.2.1). Catalysed by purine-nucleoside phosphorylase: D1F64_03055.
- (S)-Allantoin <=> (R)(-)-Allantoin (R03925, EC 5.1.99.3). Catalysed by allantoin racemase: D1F64_18925.
- Allantoate => (S)-Ureidoglycine. Allantoate + H2O <=> (S)-Ureidoglycine + Ammonia + CO2 (R02423, EC 3.5.3.9). Catalysed by allantoate deiminase: D1F64_11690.
- (S)-Ureidoglycolate <=> Urea + Glyoxylate. (S)-Ureidoglycolate <=> Glyoxylate + Urea (R00776, EC 4.3.2.3). Catalysed by ureidoglycolate lyase: D1F64_21960.
- Urea => HCO3- + Ammonia. Urea + 2 H2O <=> HCO3- + 2 Ammonia (R13420, EC 3.5.1.5). Catalysed by urease subunit alpha: ureC (D1F64_00205); urease subunit beta: D1F64_00195; urease subunit gamma: D1F64_00185.
- Oxamate => Oxalate + Ammonia. Oxamate + H2O <=> Oxalate + Ammonia (R11617, EC 3.5.1.126). Catalysed by oxamate amidohydrolase: D1F64_20190.
- ATP => AMP. ATP + H2O <=> AMP + Diphosphate (R00087, EC 3.6.1.9). Catalysed by nucleoside triphosphate diphosphatase: D1F64_12075.
- ATP => 3',5'-Cyclic AMP. ATP <=> 3',5'-Cyclic AMP + Diphosphate (R00089, EC 4.6.1.1). Catalysed by adenylate cyclase: D1F64_07905, D1F64_08010, D1F64_16125, D1F64_16150, D1F64_20435, D1F64_20480, D1F64_21070, D1F64_21685.
- Guanine => GMP. GMP + Diphosphate <=> Guanine + 5-Phospho-alpha-D-ribose 1-diphosphate (R01229, EC 2.4.2.22, 2.4.2.8). Catalysed by hypoxanthine phosphoribosyltransferase: hpt; xanthine phosphoribosyltransferase: D1F64_15145.
- dGTP => dGMP. dGTP + H2O <=> dGMP + Diphosphate (R01855, EC 3.6.1.-). Catalysed by XTP/dITP diphosphohydrolase: rdgB (D1F64_00610).
- dGMP <=> Deoxyguanosine. dGMP + H2O <=> Deoxyguanosine + Orthophosphate (R01968, EC 3.1.3.5, 3.1.3.89). Catalysed by 5'/3'-nucleotidase: surE; 5'-nucleotidase: D1F64_05200; 5'-nucleotidase / UDP-sugar diphosphatase: D1F64_21545.
- dGMP <=> dGDP. ATP + dGMP <=> ADP + dGDP (R02090, EC 2.7.4.8). Catalysed by guanylate kinase: D1F64_12340.
- N6-Succino-2-amino-2'-deoxyadenylate => dZMP. N6-Succino-2-amino-2'-deoxyadenylate <=> dZMP + Fumarate (R12851, EC 4.3.2.2). Catalysed by adenylosuccinate lyase: D1F64_15420.
- dZMP => dZDP. dZMP + ATP <=> dZDP + ADP (R12852, EC 2.7.4.8). Catalysed by guanylate kinase: D1F64_12340.
- dZDP => dZTP. dZDP + ATP <=> dZTP + ADP (R12853, EC 2.7.4.6). Catalysed by nucleoside-diphosphate kinase: D1F64_11780.
- Deoxyguanosine <=> Guanine. Deoxyguanosine + Orthophosphate <=> Guanine + 2-Deoxy-D-ribose 1-phosphate (R01969, EC 2.4.2.1). Catalysed by purine-nucleoside phosphorylase: D1F64_03055.
- GTP => GMP. GTP + H2O <=> GMP + Diphosphate (R00426, EC 3.6.1.9). Catalysed by nucleoside triphosphate diphosphatase: D1F64_12075.
- Guanosine 3'-diphosphate 5'-triphosphate <=> Guanosine 3',5'-bis(diphosphate). Guanosine 3'-diphosphate 5'-triphosphate + H2O <=> Guanosine 3',5'-bis(diphosphate) + Orthophosphate (R03409, EC 3.6.1.11, 3.6.1.40). Catalysed by exopolyphosphatase / guanosine-5'-triphosphate,3'-diphosphate pyrophosphatase: D1F64_11840.
- GTP => 3',5'-Cyclic GMP. GTP <=> 3',5'-Cyclic GMP + Diphosphate (R00434, EC 4.6.1.1). Catalysed by adenylate cyclase: D1F64_07905, D1F64_08010, D1F64_16125, D1F64_16150, D1F64_20435, D1F64_20480, D1F64_21070, D1F64_21685.
- IDP <=> ITP. ATP + IDP <=> ADP + ITP (R00722, EC 2.7.4.6). Catalysed by nucleoside-diphosphate kinase: D1F64_11780.
- ITP => IMP. ITP + H2O <=> IMP + Diphosphate (R00720, EC 3.6.1.66). Catalysed by XTP/dITP diphosphohydrolase: rdgB; nucleoside triphosphate diphosphatase: D1F64_12075.
- alpha-D-Ribose 1-phosphate <=> D-Ribose 5-phosphate (R01057, EC 5.4.2.2, 5.4.2.7). Catalysed by phosphopentomutase: D1F64_03070; phosphomannomutase / phosphoglucomutase: D1F64_01020.
- XTP => Xanthosine 5'-phosphate. XTP + H2O <=> Xanthosine 5'-phosphate + Diphosphate (R02720, EC 3.6.1.66). Catalysed by XTP/dITP diphosphohydrolase: rdgB.
- dIDP <=> dITP. ATP + dIDP <=> ADP + dITP (R03530, EC 2.7.4.6). Catalysed by nucleoside-diphosphate kinase: D1F64_11780.
- dITP => 2'-Deoxyinosine 5'-phosphate. dITP + H2O <=> 2'-Deoxyinosine 5'-phosphate + Diphosphate (R03531, EC 3.6.1.66). Catalysed by XTP/dITP diphosphohydrolase: rdgB.
- 2',3'-Cyclic AMP => 3'-AMP. 2',3'-Cyclic AMP + H2O <=> 3'-AMP (R03537, EC 3.1.4.16). Catalysed by 2',3'-cyclic-nucleotide 2'-phosphodiesterase / 3'-nucleotidase: D1F64_08735; 2',3'-cyclic-nucleotide 2'-phosphodiesterase: D1F64_19605.
- 3'-AMP => Adenosine. 3'-AMP + H2O <=> Adenosine + Orthophosphate (R01562, EC 3.1.3.6). Catalysed by 2',3'-cyclic-nucleotide 2'-phosphodiesterase / 3'-nucleotidase: D1F64_08735; 5'/3'-nucleotidase: surE.
- 2',3'-Cyclic GMP => Guanosine 3'-phosphate. 2',3'-Cyclic GMP + H2O <=> Guanosine 3'-phosphate (R05135, EC 3.1.4.16). Catalysed by 2',3'-cyclic-nucleotide 2'-phosphodiesterase / 3'-nucleotidase: D1F64_08735; 2',3'-cyclic-nucleotide 2'-phosphodiesterase: D1F64_19605.
- Guanosine 3'-phosphate => Guanosine. Guanosine 3'-phosphate + H2O <=> Guanosine + Orthophosphate (R02148, EC 3.1.3.6). Catalysed by 2',3'-cyclic-nucleotide 2'-phosphodiesterase / 3'-nucleotidase: D1F64_08735; 5'/3'-nucleotidase: surE.
- Sulfate => Adenylyl sulfate. ATP + Sulfate <=> Diphosphate + Adenylyl sulfate (R00529, EC 2.7.7.4). Catalysed by bifunctional enzyme CysN/CysC: cysN (D1F64_22395); sulfate adenylyltransferase subunit 2: cysD (D1F64_22390).
- Adenylyl sulfate => 3'-Phosphoadenylyl sulfate. ATP + Adenylyl sulfate <=> ADP + 3'-Phosphoadenylyl sulfate (R00509, EC 2.7.1.25). Catalysed by bifunctional enzyme CysN/CysC: cysN.

Compounds on the reference map, across all species:
ATP; ADP; CO2; Ammonia; AMP; GDP; Glycine; DNA; GTP; RNA; Glyoxylate; 3'-Phosphoadenylyl sulfate; Adenosine 3',5'-bisphosphate; Sulfate; L-Glutamine; ITP; Urea; IDP; D-Ribose 5-phosphate; 5-Phospho-alpha-D-ribose 1-diphosphate; IMP; dATP; GMP; Adenine; Carbamoyl phosphate; dADP; Oxalate; Adenosine; Adenylyl sulfate; Guanine; Hypoxanthine; dGTP; HCO3-; Inosine; ADP-ribose; Deoxyguanosine; dAMP; dGDP; dGMP; Urate; Xanthine; Guanosine; Allantoate; Deoxyadenosine; 3',5'-Cyclic AMP; (S)-Ureidoglycolate; alpha-D-Ribose 1-phosphate; Xanthosine 5'-phosphate; XTP; Oxalureate; 3',5'-Cyclic GMP; Guanosine 3',5'-bis(diphosphate); P1,P4-Bis(5'-adenosyl)tetraphosphate; P1,P4-Bis(5'-guanosyl) tetraphosphate; dIDP; dITP; 3'-AMP; Oxamate; Xanthosine; (S)-Ureidoglycine; (R)(-)-Allantoin; (S)-Allantoin; 2',3'-Cyclic AMP; N-Formiminoglycine; 5-Phosphoribosylamine; Aminoimidazole ribotide; Adenosine tetraphosphate; Inosine 5'-tetraphosphate; N6-(1,2-Dicarboxyethyl)-AMP; 5'-Phosphoribosylglycinamide; 5-Amino-4-imidazolecarboxyamide; 5'-Phosphoribosyl-N-formylglycinamide; P1,P4-Bis(5'-xanthosyl) tetraphosphate; Guanosine 3'-diphosphate 5'-triphosphate; 2-(Formamido)-N1-(5'-phosphoribosyl)acetamidine; 1-(5'-Phosphoribosyl)-5-amino-4-imidazolecarboxamide; 1-(5'-Phosphoribosyl)-5-formamido-4-imidazolecarboxamide; 1-(5-Phospho-D-ribosyl)-5-amino-4-imidazolecarboxylate; 1-(5'-Phosphoribosyl)-5-amino-4-(N-succinocarboxamide)-imidazole; 5-Aminoimidazole; Deoxyinosine; Urate-3-ribonucleoside; 5-Ureido-4-imidazole carboxylate; 5-Amino-4-imidazole carboxylate; Acetyl adenylate; Guanosine 3'-phosphate; 2',3'-Cyclic GMP; Imidazolone; 2'-Deoxyinosine 5'-phosphate; P1,P3-Bis(5'-adenosyl) triphosphate; 5'-Benzoylphosphoadenosine; 5'-Butyrylphosphoinosine; 5-Hydroxyisourate; 5-Hydroxy-2-oxo-4-ureido-2,5-dihydro-1H-imidazole-5-carboxylate; 5-Carboxyamino-1-(5-phospho-D-ribosyl)imidazole; N6-Succino-2-amino-2'-deoxyadenylate; dZMP; dZDP; dZTP; 8-Hydroxyadenine; 2,8-Dihydroxyadenine

Modules complete in this genome:
- Adenine ribonucleotide biosynthesis, IMP => ADP,ATP (M00049)
- Guanine ribonucleotide biosynthesis, IMP => GDP,GTP (M00050)
- PRPP biosynthesis, ribose-5P => PRPP (M00005)
- Adenine ribonucleotide degradation, AMP => Urate (M00958)

Related pathways:
- Pentose phosphate pathway; Arginine biosynthesis; Alanine, aspartate and glutamate metabolism; Glycine, serine and threonine metabolism; Histidine metabolism; Glyoxylate and dicarboxylate metabolism; Thiamine metabolism; Riboflavin metabolism; Folate biosynthesis
